Trehalose biosynthesis in Azospirillum oryzae

Class: Glycan biosynthesis. Proteins placed by automatic annotation (unreviewed entries).

Member: alpha,alpha-trehalose-phosphate synthase (UDP-forming) (EC 2.4.1.15). Genes: otsA (HUE56_11665, A0A6N1AHX8)
  D-glucose 6-phosphate + UDP-alpha-D-glucose = alpha,alpha-trehalose 6-phosphate + UDP + H(+) [RHEA:18889]
Member: trehalose-phosphatase (EC 3.1.3.12). Genes: otsB (HUE56_21060, A0A6N1AUA0)
  alpha,alpha-trehalose 6-phosphate + H2O = alpha,alpha-trehalose + phosphate [RHEA:23420]
Member: maltokinase (EC 2.7.1.175). Genes: treZ (HUE56_24320, A0A6N1AT19)
  D-maltose + ATP = alpha-maltose 1-phosphate + ADP + H(+) [RHEA:31915]
Other members. Genes: treZ (HUE56_18940, A0A6N1AP39)
